L-homocysteine biosynthesis in Aeromicrobium fastidiosum

Class: Amino-acid biosynthesis. Proteins placed by automatic annotation (unreviewed entries).

Sub-pathway: L-homocysteine from S-adenosyl-L-homocysteine
Step 1 of 1: adenosylhomocysteinase (EC 3.13.2.1). Genes: ahcY (ESP62_007760, A0A641AQ90)
  S-adenosyl-L-homocysteine + H2O = L-homocysteine + adenosine [RHEA:21708]
